# One carbon pool by folate - Mycolicibacterium hassiacum
KEGG pathway mhas00670
Organism: Mycolicibacterium hassiacum (Prokaryotes > Bacteria > Actinomycetota > Mycolicibacterium)
Projected from a reference pathway through KEGG orthologs, so not all of it need apply to this organism.
Class: Metabolism > Metabolism of cofactors and vitamins

Methionine degradation (module M00035, complete in this genome)
1. L-Methionine => S-Adenosyl-L-methionine. Orthophosphate + Diphosphate + S-Adenosyl-L-methionine <=> ATP + L-Methionine + H2O (R00177, EC 2.5.1.6). Catalysed by S-adenosylmethionine synthetase: metK (MHAS_02181).
2. S-Adenosyl-L-methionine => S-Adenosyl-L-homocysteine. S-Adenosyl-L-methionine + DNA cytosine <=> S-Adenosyl-L-homocysteine + 5-Methylcytosine in DNA (R04858, EC 2.1.1.37). Catalysed by DNA (cytosine-5)-methyltransferase 1: ydiO (MHAS_04558).
3. S-Adenosyl-L-homocysteine => L-Homocysteine. S-Adenosyl-L-homocysteine + H2O <=> Adenosine + L-Homocysteine (R00192, EC 3.13.2.1). Catalysed by adenosylhomocysteinase: ahcY (MHAS_00516).
4. L-Serine + L-Homocysteine => L-Cystathionine. L-Serine + L-Homocysteine <=> L-Cystathionine + H2O (R01290, EC 4.2.1.22). Catalysed by cystathionine beta-synthase: cbs (MHAS_03247).

C1-unit interconversion, prokaryotes (module M00140, partly present)
1. Tetrahydrofolate <=> 5,10-Methylenetetrahydrofolate. 5,10-Methylenetetrahydrofolate + Glycine + H2O <=> Tetrahydrofolate + L-Serine (R00945, EC 2.1.2.1). Catalysed by glycine hydroxymethyltransferase: glyA (MHAS_03228).
2. 5,10-Methylenetetrahydrofolate <=> 5,10-Methenyltetrahydrofolate. 5,10-Methylenetetrahydrofolate + NADP+ <=> 5,10-Methenyltetrahydrofolate + NADPH (R01220, EC 1.5.1.5). Catalysed by methylenetetrahydrofolate dehydrogenase (NADP+) / methenyltetrahydrofolate cyclohydrolase: folD (MHAS_00414).
3. 5,10-Methenyltetrahydrofolate <=> 10-Formyltetrahydrofolate. 5,10-Methenyltetrahydrofolate + H2O <=> 10-Formyltetrahydrofolate + H+ (R01655, EC 3.5.4.9). Catalysed by methylenetetrahydrofolate dehydrogenase (NADP+) / methenyltetrahydrofolate cyclohydrolase: folD.
4. 10-Formyltetrahydrofolate <=> Tetrahydrofolate. Reaction R00943. No gene is listed for this step.

Further reactions
* L-Cystathionine => L-Cysteine. L-Cystathionine + H2O <=> L-Cysteine + Ammonia + 2-Oxobutanoate (R01001, EC 4.4.1.1). Catalysed by cystathionine gamma-lyase: metC (MHAS_00957).
* Betaine aldehyde => Betaine. Betaine aldehyde + NAD+ + H2O <=> Betaine + NADH + 2 H+ (R02565, EC 1.2.1.8). Catalysed by betaine-aldehyde dehydrogenase: prr_1 (MHAS_00430), prr_2 (MHAS_02260).
* Betaine aldehyde => Betaine. Betaine aldehyde + NADP+ + H2O <=> Betaine + NADPH + 2 H+ (R02566, EC 1.2.1.8). Catalysed by betaine-aldehyde dehydrogenase: prr_1, prr_2.
* 5-Methyltetrahydrofolate <=> Tetrahydrofolate. 5-Methyltetrahydrofolate + L-Homocysteine <=> Tetrahydrofolate + L-Methionine (R00946, EC 2.1.1.13). Catalysed by 5-methyltetrahydrofolate--homocysteine methyltransferase: metH (MHAS_01580).
* Tetrahydrofolate <=> 5,10-Methylenetetrahydrofolate. [Protein]-S8-aminomethyldihydrolipoyllysine + Tetrahydrofolate <=> Dihydrolipoylprotein + 5,10-Methylenetetrahydrofolate + Ammonia (R04125, EC 2.1.2.10). Catalysed by glycine cleavage system T protein (aminomethyltransferase): gcvT_1 (MHAS_01497), gcvT_2 (MHAS_01948).
* 5,10-Methylenetetrahydrofolate <=> Dihydrofolate. dUMP + 5,10-Methylenetetrahydrofolate <=> Dihydrofolate + dTMP (R02101, EC 2.1.1.45). Catalysed by thymidylate synthase: thyA (MHAS_02396).
* Dihydrofolate <=> Tetrahydrofolate. Tetrahydrofolate + NAD+ <=> Dihydrofolate + NADH + H+ (R00936, EC 1.5.1.3). Catalysed by dihydrofolate reductase: folA (MHAS_02395).
* Dihydrofolate <=> Tetrahydrofolate. Tetrahydrofolate + NADP+ <=> Dihydrofolate + NADPH + H+ (R00939, EC 1.5.1.3). Catalysed by dihydrofolate reductase: folA.
* 5,10-Methylenetetrahydrofolate <=> Tetrahydrofolate. 5,10-Methylenetetrahydrofolate + dUMP + NADPH + H+ <=> Tetrahydrofolate + dTMP + NADP+ (R06613, EC 2.1.1.148). Catalysed by thymidylate synthase (FAD): thyX_1 (MHAS_01215), thyX_2 (MHAS_02391).
* 5,10-Methenyltetrahydrofolate => Folinic acid. Folinic acid <=> 5,10-Methenyltetrahydrofolate + H2O (R02300, EC 2.1.2.10). Catalysed by glycine cleavage system T protein (aminomethyltransferase): gcvT_1, gcvT_2.
* Folinic acid => 5,10-Methenyltetrahydrofolate. ATP + Folinic acid + H+ <=> ADP + Orthophosphate + 5,10-Methenyltetrahydrofolate (R02301, EC 6.3.3.2). Catalysed by 5-formyltetrahydrofolate cyclo-ligase: MHAS_03348.
* 5,10-Methenyltetrahydrofolate => Tetrahydrofolate. 5'-Phosphoribosylglycinamide + 5,10-Methenyltetrahydrofolate + H2O <=> 5'-Phosphoribosyl-N-formylglycinamide + Tetrahydrofolate (R04326, EC 2.1.2.2). Catalysed by phosphoribosylglycinamide formyltransferase 1: purN (MHAS_03374).
* 10-Formyltetrahydrofolate => Tetrahydrofolate. 10-Formyltetrahydrofolate + H2O <=> Formate + Tetrahydrofolate (R00944, EC 3.5.1.10). Catalysed by formyltetrahydrofolate deformylase: purU (MHAS_00801).
* 10-Formyltetrahydrofolate <=> Tetrahydrofolate. 10-Formyltetrahydrofolate + 5'-Phosphoribosylglycinamide <=> Tetrahydrofolate + 5'-Phosphoribosyl-N-formylglycinamide (R04325, EC 2.1.2.2). Catalysed by phosphoribosylglycinamide formyltransferase 1: purN.
* 10-Formyltetrahydrofolate <=> Tetrahydrofolate. 10-Formyltetrahydrofolate + 1-(5'-Phosphoribosyl)-5-amino-4-imidazolecarboxamide <=> Tetrahydrofolate + 1-(5'-Phosphoribosyl)-5-formamido-4-imidazolecarboxamide (R04560, EC 2.1.2.3). Catalysed by phosphoribosylaminoimidazolecarboxamide formyltransferase / IMP cyclohydrolase: purH (MHAS_03373).
* Folate => Tetrahydrofolate. Tetrahydrofolate + 2 NAD+ <=> Folate + 2 NADH + 2 H+ (R00937, EC 1.5.1.3). Catalysed by dihydrofolate reductase: folA.
* Folate => Tetrahydrofolate. Tetrahydrofolate + 2 NADP+ <=> Folate + 2 NADPH + 2 H+ (R00940, EC 1.5.1.3). Catalysed by dihydrofolate reductase: folA.
* Folate <=> Dihydrofolate. Dihydrofolate + NAD+ <=> Folate + NADH + H+ (R02235, EC 1.5.1.3). Catalysed by dihydrofolate reductase: folA.
* Folate <=> Dihydrofolate. Dihydrofolate + NADP+ <=> Folate + NADPH + H+ (R02236, EC 1.5.1.3). Catalysed by dihydrofolate reductase: folA.

Other genes on the map
* gcvP (MHAS_01808): putative glycine dehydrogenase (decarboxylating) [K00281; EC 1.4.4.2]
* lpdC (MHAS_04823): Dihydrolipoyl dehydrogenase [K00382; EC 1.8.1.4]
* gcvH (MHAS_01803): Glycine cleavage system H protein [K02437]

Modules complete in this genome
* Methionine degradation (M00035)
* Cysteine biosynthesis, homocysteine + serine => cysteine (M00338)
* Glycine cleavage system (M00621)
